Organism: Davidia involucrata
Source: MapMan bin assignment (PLAZA 5.0)

Genes assigned to this bin (1):
- Dinv34405

MapMan bin: Protein biosynthesis > organelle machinery > plastidial ribosome > small ribosomal subunit proteome > component psPSRP4
Identifier: 17.7.2.2.24
Parent bin: Protein biosynthesis > organelle machinery > plastidial ribosome > small ribosomal subunit proteome
